Pathway: Arginine and proline metabolism - Pseudomonas taetrolens
KEGG pathway ptae00330
Organism: Pseudomonas taetrolens (Prokaryotes > Bacteria > other Gammaproteobacteria > Pseudomonas)
The steps and any description are KEGG's general ones. This genome's genes are matched to them by orthology.
Class: Metabolism > Amino acid metabolism

[Arginine succinyltransferase pathway, arginine => glutamate (module M00879, complete in this genome)]
(1) L-Arginine => N2-Succinyl-L-arginine. Succinyl-CoA + L-Arginine <=> CoA + N2-Succinyl-L-arginine (R00832, EC 2.3.1.109). Catalysed by arginine N-succinyltransferase: astA_1 (NCTC10697_03320), astA_2 (NCTC10697_03321).
(2) N2-Succinyl-L-arginine => N2-Succinyl-L-ornithine. N2-Succinyl-L-arginine + 2 H2O <=> N2-Succinyl-L-ornithine + CO2 + 2 Ammonia (R04189, EC 3.5.3.23). Catalysed by succinylarginine dihydrolase: astB (NCTC10697_03318).
(3) N2-Succinyl-L-ornithine => N-Succinyl-L-glutamate 5-semialdehyde. N2-Succinyl-L-ornithine + 2-Oxoglutarate <=> N-Succinyl-L-glutamate 5-semialdehyde + L-Glutamate (R04217, EC 2.6.1.81). Catalysed by succinylornithine aminotransferase: aruC (NCTC10697_03322).
(4) N-Succinyl-L-glutamate 5-semialdehyde => N-Succinyl-L-glutamate. N-Succinyl-L-glutamate 5-semialdehyde + NAD+ + H2O <=> N-Succinyl-L-glutamate + NADH + H+ (R05049, EC 1.2.1.71). Catalysed by succinylglutamic semialdehyde dehydrogenase: astD (NCTC10697_03319).
(5) N-Succinyl-L-glutamate => L-Glutamate. N-Succinyl-L-glutamate + H2O <=> L-Glutamate + Succinate (R00411, EC 3.5.1.96). Catalysed by succinylglutamate desuccinylase: astE (NCTC10697_03316).

[Proline biosynthesis, glutamate => proline (module M00015, complete in this genome)]
(1) L-Glutamate => L-Glutamyl 5-phosphate. ATP + L-Glutamate <=> ADP + L-Glutamyl 5-phosphate (R00239, EC 2.7.2.11). Catalysed by glutamate 5-kinase: proB (NCTC10697_00747).
(2) L-Glutamyl 5-phosphate => L-Glutamate 5-semialdehyde. L-Glutamate 5-semialdehyde + Orthophosphate + NADP+ <=> L-Glutamyl 5-phosphate + NADPH + H+ (R03313, EC 1.2.1.41). Catalysed by glutamate-5-semialdehyde dehydrogenase: proA_2 (NCTC10697_00615).
(3) L-Glutamate 5-semialdehyde <=> (S)-1-Pyrroline-5-carboxylate. L-Glutamate 5-semialdehyde <=> (S)-1-Pyrroline-5-carboxylate + H2O (R03314). Non-enzymatic.
(4) (S)-1-Pyrroline-5-carboxylate <=> L-Proline. L-Proline + NADP+ <=> (S)-1-Pyrroline-5-carboxylate + NADPH + H+ (R01251, EC 1.5.1.2). Catalysed by pyrroline-5-carboxylate reductase: proC_1 (NCTC10697_00296).

[Proline degradation, proline => glutamate (module M00970, complete in this genome)]
(1) L-Proline => (S)-1-Pyrroline-5-carboxylate. L-Proline + Quinone <=> (S)-1-Pyrroline-5-carboxylate + Hydroquinone (R01253, EC 1.5.5.2). Catalysed by RHH-type transcriptional regulator, proline utilization regulon repressor / proline dehydrogenase / delta 1-pyrroline-5-carboxylate dehydrogenase: putA (NCTC10697_04134).
(2) (S)-1-Pyrroline-5-carboxylate <=> L-Glutamate 5-semialdehyde. L-Glutamate 5-semialdehyde <=> (S)-1-Pyrroline-5-carboxylate + H2O (R03314). Non-enzymatic.
(3) L-Glutamate 5-semialdehyde => L-Glutamate. L-Glutamate 5-semialdehyde + NADP+ + H2O <=> L-Glutamate + NADPH + H+ (R13148, EC 1.2.1.88). Catalysed by RHH-type transcriptional regulator, proline utilization regulon repressor / proline dehydrogenase / delta 1-pyrroline-5-carboxylate dehydrogenase: putA.

[GABA biosynthesis, prokaryotes, putrescine => GABA (module M00136, partly present)]
(1) Putrescine => gamma-L-Glutamylputrescine. Reaction R07414. No gene is listed for this step.
(2) gamma-L-Glutamylputrescine => gamma-Glutamyl-gamma-aminobutyraldehyde. gamma-L-Glutamylputrescine + H2O + Oxygen <=> gamma-Glutamyl-gamma-aminobutyraldehyde + Ammonia + Hydrogen peroxide (R07415, EC 1.4.3.-). Catalysed by gamma-glutamylputrescine oxidase: puuB_1 (NCTC10697_00083), puuB_2 (NCTC10697_01698).
(3) gamma-Glutamyl-gamma-aminobutyraldehyde => 4-(L-gamma-Glutamylamino)butanoate. gamma-Glutamyl-gamma-aminobutyraldehyde + NAD+ + H2O <=> 4-(L-gamma-Glutamylamino)butanoate + NADH + H+ (R07417, EC 1.2.1.99). Catalysed by 4-(gamma-glutamylamino)butanal dehydrogenase: puuC_2 (NCTC10697_03730). Alternatively: gamma-Glutamyl-gamma-aminobutyraldehyde + NADP+ + H2O <=> 4-(L-gamma-Glutamylamino)butanoate + NADPH + H+ (R07418, EC 1.2.1.99). Catalysed by 4-(gamma-glutamylamino)butanal dehydrogenase: puuC_2.
(4) 4-(L-gamma-Glutamylamino)butanoate => 4-Aminobutanoate. Reaction R07419. No gene is listed for this step.

[Further reactions]
- L-Arginine => Agmatine. L-Arginine <=> Agmatine + CO2 (R00566, EC 4.1.1.19). Catalysed by arginine decarboxylase: speA (NCTC10697_03973).
- N4-Acetylaminobutanal => 4-Acetamidobutanoate. N4-Acetylaminobutanal + NAD+ + H2O <=> 4-Acetamidobutanoate + NADH + H+ (R05050, EC 1.2.1.3). Catalysed by aldehyde dehydrogenase (NAD+): NCTC10697_02324.
- (S)-1-Pyrroline-5-carboxylate <=> L-Proline. L-Proline + NAD+ <=> (S)-1-Pyrroline-5-carboxylate + NADH + H+ (R01248, EC 1.5.1.2). Catalysed by pyrroline-5-carboxylate reductase: proC_1.
- L-Ornithine => Putrescine. L-Ornithine <=> Putrescine + CO2 (R00670, EC 4.1.1.17). Catalysed by ornithine decarboxylase: ldc (NCTC10697_00795).
- 4-Guanidinobutanamide => 4-Guanidinobutanoate. 4-Guanidinobutanamide + H2O <=> 4-Guanidinobutanoate + Ammonia (R03180, EC 3.5.1.4). Catalysed by amidase: nylA (NCTC10697_02061), mdlY (NCTC10697_02680).
- 4-Guanidinobutanoate <=> 4-Aminobutanoate. 4-Guanidinobutanoate + H2O <=> 4-Aminobutanoate + Urea (R01990, EC 3.5.3.7). Catalysed by guanidinobutyrase: gbh (NCTC10697_03024).
- L-Arginine => 5-Guanidino-2-oxopentanoate. L-Arginine + Pyruvate <=> 5-Guanidino-2-oxopentanoate + L-Alanine (R08197, EC 2.6.1.84). Catalysed by arginine:pyruvate transaminase: aspC_1 (NCTC10697_02325).
- 5-Guanidino-2-oxopentanoate => 4-Guanidinobutanal. 5-Guanidino-2-oxopentanoate <=> 4-Guanidinobutanal + CO2 (R03178, EC 4.1.1.75). Catalysed by 5-guanidino-2-oxopentanoate decarboxylase: ilvB_2 (NCTC10697_02326).
- 4-Guanidinobutanal => 4-Guanidinobutanoate. 4-Guanidinobutanal + NAD+ + H2O <=> 4-Guanidinobutanoate + NADH + H+ (R03177, EC 1.2.1.54). Catalysed by 4-guanidinobutyraldehyde dehydrogenase / NAD-dependent aldehyde dehydrogenase: puuC_1 (NCTC10697_00088).
- Agmatine => N-Carbamoylputrescine. Agmatine + H2O <=> N-Carbamoylputrescine + Ammonia (R01416, EC 3.5.3.12). Catalysed by agmatine deiminase: aguA (NCTC10697_04311).
- 4-Aminobutyraldehyde => 4-Aminobutanoate. 4-Aminobutyraldehyde + NADP+ + H2O <=> 4-Aminobutanoate + NADPH + H+ (R01986, EC 1.2.1.3). Catalysed by aldehyde dehydrogenase (NAD+): NCTC10697_02324.
- 4-Aminobutyraldehyde => 4-Aminobutanoate. 4-Aminobutyraldehyde + NAD+ + H2O <=> 4-Aminobutanoate + NADH + H+ (R02549, EC 1.2.1.3, 1.2.1.-). Catalysed by aldehyde dehydrogenase (NAD+): NCTC10697_02324; 4-guanidinobutyraldehyde dehydrogenase / NAD-dependent aldehyde dehydrogenase: puuC_1.
- Putrescine => 4-Aminobutyraldehyde. Putrescine + Pyruvate <=> 4-Aminobutyraldehyde + L-Alanine (R08714, EC 2.6.1.113). Catalysed by putrescine---pyruvate transaminase: NCTC10697_00205, tpa_2 (NCTC10697_03728).
- Carboxyspermidine => Spermidine. Carboxyspermidine <=> Spermidine + CO2 (R09081, EC 4.1.1.96). Catalysed by carboxynorspermidine decarboxylase: NCTC10697_02716.
- Creatine => Urea + Sarcosine. Creatine + H2O <=> Sarcosine + Urea (R01566, EC 3.5.3.3). Catalysed by creatinase: NCTC10697_01986.
- Creatinine => N-Methylhydantoin. Creatinine + H2O <=> N-Methylhydantoin + Ammonia (R02922, EC 3.5.4.21). Catalysed by cytosine/creatinine deaminase: codA (NCTC10697_03262).
- L-Glutamate 5-semialdehyde => L-Glutamate. L-Glutamate 5-semialdehyde + NAD+ + H2O <=> L-Glutamate + NADH + H+ (R00245, EC 1.2.1.88). Catalysed by RHH-type transcriptional regulator, proline utilization regulon repressor / proline dehydrogenase / delta 1-pyrroline-5-carboxylate dehydrogenase: putA.
- (S)-1-Pyrroline-5-carboxylate => L-Glutamate. (S)-1-Pyrroline-5-carboxylate + NAD+ + 2 H2O <=> L-Glutamate + NADH + H+ (R00707, EC 1.2.1.88). Catalysed by RHH-type transcriptional regulator, proline utilization regulon repressor / proline dehydrogenase / delta 1-pyrroline-5-carboxylate dehydrogenase: putA.
- L-1-Pyrroline-3-hydroxy-5-carboxylate => Hydroxyproline. Hydroxyproline + NAD+ <=> L-1-Pyrroline-3-hydroxy-5-carboxylate + NADH + H+ (R03291, EC 1.5.1.2). Catalysed by pyrroline-5-carboxylate reductase: proC_1.
- L-1-Pyrroline-3-hydroxy-5-carboxylate => Hydroxyproline. Hydroxyproline + NADP+ <=> L-1-Pyrroline-3-hydroxy-5-carboxylate + NADPH + H+ (R03293, EC 1.5.1.2). Catalysed by pyrroline-5-carboxylate reductase: proC_1.
- L-4-Hydroxyglutamate semialdehyde => L-erythro-4-Hydroxyglutamate. L-erythro-4-Hydroxyglutamate + NADH + H+ <=> L-4-Hydroxyglutamate semialdehyde + NAD+ + H2O (R05051, EC 1.2.1.88). Catalysed by RHH-type transcriptional regulator, proline utilization regulon repressor / proline dehydrogenase / delta 1-pyrroline-5-carboxylate dehydrogenase: putA.
- L-erythro-4-Hydroxyglutamate => (4R)-4-Hydroxy-2-oxoglutarate. L-erythro-4-Hydroxyglutamate + 2-Oxoglutarate <=> (4R)-4-Hydroxy-2-oxoglutarate + L-Glutamate (R05052, EC 2.6.1.1). Catalysed by aspartate aminotransferase: aspC_2 (NCTC10697_02995).
- L-1-Pyrroline-3-hydroxy-5-carboxylate => L-erythro-4-Hydroxyglutamate. L-1-Pyrroline-3-hydroxy-5-carboxylate + NAD+ + 2 H2O <=> L-erythro-4-Hydroxyglutamate + NADH + H+ (R04444, EC 1.2.1.88). Catalysed by RHH-type transcriptional regulator, proline utilization regulon repressor / proline dehydrogenase / delta 1-pyrroline-5-carboxylate dehydrogenase: putA.
- L-1-Pyrroline-3-hydroxy-5-carboxylate => L-erythro-4-Hydroxyglutamate. L-1-Pyrroline-3-hydroxy-5-carboxylate + NADP+ + 2 H2O <=> L-erythro-4-Hydroxyglutamate + NADPH + H+ (R04445, EC 1.2.1.88). Catalysed by RHH-type transcriptional regulator, proline utilization regulon repressor / proline dehydrogenase / delta 1-pyrroline-5-carboxylate dehydrogenase: putA.
- Peptide => L-Proline. Peptide + H2O <=> L-Proline + Peptide (R00135, EC 3.4.11.5). Catalysed by proline iminopeptidase: pip (NCTC10697_04225).
- Carboxynorspermidine => Norspermidine. Carboxynorspermidine <=> Norspermidine + CO2 (R09082, EC 4.1.1.96). Catalysed by carboxynorspermidine decarboxylase: NCTC10697_02716.

[Modules complete in this genome]
- Proline biosynthesis, glutamate => proline (M00015)
- Arginine succinyltransferase pathway, arginine => glutamate (M00879)
- Proline degradation, proline => glutamate (M00970)
